Organism: Arabidopsis thaliana
Source: MapMan bin assignment (PLAZA 5.0)

Genes assigned to this bin (2):
- MAP65-1 (microtubule-associated proteins 65-1)
- MAP65-2 (microtubule-associated protein 65-2)

MapMan bin: Cell cycle organisation > cytokinesis > phragmoplast microtubule organization > microtubule-associated protein (MAP65-2)
Identifier: 13.4.3.6
Parent bin: Cell cycle organisation > cytokinesis > phragmoplast microtubule organization
